Organism: Gemmata obscuriglobus DSM 5831, genome GCF_003149495.1 (Planctomycetota); 9 of 46 orthologous groups of one pathway present.

- Cas3, CRISPR-Cas type I system-associated endonuclease/helicase Cas3 (COG1203): C1280_RS00030 (WP_010038640.1, 859 aa), C1280_RS08780 (WP_232068490.1, 552 aa)
- Cas2, CRISPR/Cas system-associated endoribonuclease Cas2 (COG1343): C1280_RS00035 (WP_033198170.1, 94 aa), C1280_RS08805 (WP_010033577.1, 99 aa)
- Cas4, CRISPR/Cas system-associated exonuclease Cas4, RecB family (COG1468): C1280_RS00040 (WP_010038644.1, 571 aa), C1280_RS08800 (WP_010033576.1, 553 aa)
- Cas1, CRISPR-Cas system-associated integrase Cas1 (COG1518): C1280_RS00040 (WP_010038644.1, 571 aa), C1280_RS08800 (WP_010033576.1, 553 aa)
- Cas7, CRISPR-Cas system type I effector complex subunit Cas7,  RAMP superfamily (COG1857): C1280_RS08790 (WP_010033572.1, 304 aa)
- Csa3, CRISPR-associated protein Csa3, CARF domain (COG3415): C1280_RS00405 (WP_109570714.1, 344 aa), C1280_RS00415 (WP_050790363.1, 284 aa), C1280_RS08740 (WP_010033545.1, 156 aa), C1280_RS09610 (WP_162542137.1, 167 aa), C1280_RS10155 (WP_010048226.1, 310 aa), C1280_RS12130 (WP_010035371.1, 135 aa), C1280_RS12695 (WP_197905135.1, 319 aa), C1280_RS13030 (WP_232068398.1, 201 aa), C1280_RS16975 (WP_010049053.1, 163 aa), C1280_RS18725 (WP_010037885.1, 156 aa), C1280_RS18760 (WP_010034520.1, 173 aa), C1280_RS37335 (WP_010038623.1, 146 aa)
- Cas8g1, CRISPR-Cas system type I-G effector complex large subunit Cas8g1 (COG5944): C1280_RS00010 (WP_010038626.1, 359 aa)
- Csb1gr7, CRISPR-Cas system type I-G effector complex subunit Csb1, RAMP superfamily Cas7 group (COG5945): C1280_RS00020 (WP_010038634.1, 375 aa)
- Csb5gr5, CRISPR-Cas system type I-G effector complex subunit Csb5, RAMP superfamily Cas5 group (COG5946): C1280_RS00015 (WP_232068504.1, 491 aa)
Not found in this genome: Csm5 (COG1332), Cmr4 (COG1336), Csm3 (COG1337), Cas10 (COG1353), Cmr1 (COG1367), Csm2 (COG1421), Csx1 (COG1517), Csm4 (COG1567), Cas6 (COG1583), Cmr6 (COG1604), Cas5 (COG1688), Cmr3 (COG1769), Cas3 (COG2254), Cmr5 (COG3337), Cas9 (COG3513), Cas7 (COG3649), Csm6 (COG4006), Cas4 (COG4343), Cas6a (COG5551), Cas10d (COG5930), Cas12a (COG5931), Cas3f (COG5932), Cas5f (COG5933), Cas6e (COG5934), Cas6f (COG5935), Cas7f (COG5936), Cas8a4 (COG5937), Cas8b1 (COG5938), Cas8b2 (COG5939), Cas8b3 (COG5940), Cas8c (COG5941), Cas8e (COG5942), Cas8f (COG5943), Csc1gr5 (COG5947), Csc2gr7 (COG5948), Cse2gr11 (COG5949), Csx10gr5 (COG5950)

Pathway or system: CRISPR-Cas system.
